# Plg
Organism: Rattus norvegicus (translated from human by orthology)
Modification: cleavage

Substrates and sites (the sources may list a subunit or partner of the modifying enzyme):
F2rl1: Arg36 [HPRD; PMID 10978167, 12604689, 9020112]